Lysine degradation in unclassified Phascolarctobacterium (metagenomic species pangenome msp_1495)
Subsystem of Gut microbiome atlas model msp_1495, a genome-scale metabolic model of unclassified Phascolarctobacterium (metagenomic species pangenome msp_1495). It holds 4 reactions.
The model file names no subsystems; reactions are grouped by the subsystem or pathway that their identifiers have in BiGG, VMH, KEGG or MetaCyc, so a group may be only a fragment of its pathway.

1. L-Lysine carboxy-lyase, EC 4.1.1.18
   L-Lysine + H+ -> CO2 + Cadaverine  (cytosol)

2. 4-Trimethylammoniobutanal:NAD+ 1-oxidoreductase, EC 1.2.1.3, 1.2.1.47
   H2O + NAD + 4-Trimethylammoniobutanal -> NADH + 2 H+ + gamma-butyrobetaine  (cytosol)

3. 5,10-Methylenetetrahydrofolate:glycine hydroxymethyltransferase, EC 2.1.2.1, 4.1.2.-
   Glycine + 4-Trimethylammoniobutanal <-> 3-Hydroxy-N6,N6,N6-trimethyl-L-lysine  (cytosol)

4. D-Lysine:2-oxocarboxylate aminotransferase, EC 2.6.1.21
   D-Lysine + 2-Oxo acid <-> H+ + 2-Oxo-6-aminocaproate + D-Amino acid  (cytosol)